L-cysteine biosynthesis in Roseobacter denitrificans OCh 114

Class: Amino-acid biosynthesis. Proteins placed by automatic annotation (unreviewed entries).

Sub-pathway: L-cysteine from L-serine
Step 1 of 2: serine O-acetyltransferase (EC 2.3.1.30). Genes: cysE (RD1_3015, Q164R2), cysE (RD1_1129, Q16B58)
  L-serine + acetyl-CoA = O-acetyl-L-serine + CoA [RHEA:24560]
